EMBL GEMs Enterococcus columbae DSM 7374 ATCC 51263: Transport
Organism: Enterococcus columbae DSM 7374 ATCC 51263
89 reactions and 84 genes.
The model file names no subsystems; reactions are grouped by the subsystem or pathway that their identifiers have in BiGG, VMH, KEGG or MetaCyc, so a group may be only a fragment of its pathway.

1. 2  hydroxymethyl phenol transport inout via proton symport
   H+ [extracellular space] + 2 Hydroxymethyl phenol [extracellular space] ⇌ H+ [cytosol] + 2 Hydroxymethyl phenol [cytosol]

2. 2 Phosphoglycolate transport inout via proton symport
   H+ [extracellular space] + 2-Phosphoglycolate [extracellular space] ⇌ 2-Phosphoglycolate [cytosol] + H+ [cytosol]

3. 5 Methylthio D ribose transport inout via proton symport
   5-Methylthio-D-ribose [extracellular space] + H+ [extracellular space] ⇌ 5-Methylthio-D-ribose [cytosol] + H+ [cytosol]

4. L arabinitol transport via passive diffusion
   L Arabinitol [extracellular space] ⇌ L Arabinitol [cytosol]

5. L-alanine transport via ABC system
   ATP [cytosol] + H2O [cytosol] + L-Alanine [extracellular space] → ADP [cytosol] + L-Alanine [cytosol] + H+ [cytosol] + Phosphate [cytosol]
   Genes: WP_016182331.1 and WP_016182332.1 and WP_016182333.1 and WP_016182334.1 and WP_016182335.1

6. Arbutin transport via PEPPyr PTS
   Phosphoenolpyruvate [cytosol] + Arbutin [extracellular space] → Arbutin 6-phosphate [cytosol] + Pyruvate [cytosol]
   Genes: WP_016183043.1 and WP_016183044.1 and WP_016184310.1

7. Cadmium transport out via ABC system, EC 3.6.3.46
   ATP [cytosol] + Cadmium [cytosol] + H2O [cytosol] → ADP [cytosol] + H+ [cytosol] + Phosphate [cytosol] + Cadmium [extracellular space]
   Genes: WP_016182846.1 or WP_016182914.1 or WP_016184418.1

8. Cellobiose transport via PEP:Pyr PTS
   Phosphoenolpyruvate [cytosol] + Cellobiose [extracellular space] → Pyruvate [periplasm] + 6pgg c [cytosol]
   Genes: WP_016183822.1

9. Choline transport via ABC system
   ATP [cytosol] + H2O [cytosol] + Choline [extracellular space] → ADP [cytosol] + Choline [cytosol] + H+ [cytosol] + Phosphate [cytosol]
   Genes: WP_016184402.1 and WP_016184403.1

10. Citrate transport in via Ni complex
   Citrate [extracellular space] + H+ [extracellular space] + Nickel [extracellular space] → Citrate [cytosol] + H+ [cytosol] + Nickel [cytosol]

11. Cobalt transport via ABC system
   ATP [cytosol] + H2O [cytosol] + Co2+ [extracellular space] → ADP [cytosol] + Co2+ [cytosol] + H+ [cytosol] + Phosphate [cytosol]
   Genes: (WP_016184109.1 and WP_016184110.1) or (WP_016184177.1 and WP_016184179.1 and WP_018451741.1)

12. COAt
   CoA [extracellular space] ⇌ CoA [cytosol]

13. L-carnitine transport via ABC system
   ATP [cytosol] + H2O [cytosol] + L-Carnitine [extracellular space] → ADP [cytosol] + L-Carnitine [cytosol] + H+ [cytosol] + Phosphate [cytosol]
   Genes: WP_016184402.1 and WP_016184403.1

14. Cytosine transport in via proton symport
   Cytosine [extracellular space] + H+ [extracellular space] → Cytosine [cytosol] + H+ [cytosol]
   Genes: WP_016184351.1

15. Copper export via ATPase, EC 3.6.3.4
   ATP [cytosol] + Cu2+ [cytosol] + H2O [cytosol] → ADP [cytosol] + H+ [cytosol] + Phosphate [cytosol] + Cu2+ [extracellular space]
   Genes: WP_016183995.1

16. Cytidine transport in via proton symport
   Cytidine [extracellular space] + H+ [extracellular space] → Cytidine [cytosol] + H+ [cytosol]
   Genes: WP_016183818.1

17. D-alanine transport via proton symport
   D-Alanine [extracellular space] + H+ [extracellular space] ⇌ D-Alanine [cytosol] + H+ [cytosol]
   Genes: WP_016183815.1

18. Dodecanoate transport via proton symport
   Dodecanoate (n-C12:0) [periplasm] + H+ [periplasm] → Dodecanoate (n-C12:0) [cytosol] + H+ [cytosol]

19. Dextrin transport in via proton symport
   H+ [extracellular space] + Dextrin [extracellular space] → H+ [cytosol] + Dextrin [cytosol]

20. Dipeptide transport via ABC system  cgly
   ATP [cytosol] + H2O [cytosol] + Cys-Gly [extracellular space] → ADP [cytosol] + Cys-Gly [cytosol] + H+ [cytosol] + Phosphate [cytosol]
   Genes: WP_016183772.1 and WP_016183773.1 and WP_016183774.1 and WP_016183777.1

21. D-serine transport via proton symport
   H+ [extracellular space] + D-Serine [extracellular space] ⇌ H+ [cytosol] + D-Serine [cytosol]
   Genes: WP_016183815.1

22. Iron (II) transport via ABC system
   ATP [cytosol] + H2O [cytosol] + Fe2+ [extracellular space] → ADP [cytosol] + Fe2+ [cytosol] + H+ [cytosol] + Phosphate [cytosol]
   Genes: WP_016182212.1 or WP_016182682.1 or (WP_016182211.1 and WP_016182212.1)

23. Folate transport via proton simport
   H+ [extracellular space] + Folate [extracellular space] ⇌ H+ [cytosol] + Folate [cytosol]

24. D-fructose transport via PEP:Pyr PTS
   Phosphoenolpyruvate [cytosol] + D-Fructose [extracellular space] → D-Fructose 1-phosphate [cytosol] + Pyruvate [cytosol]
   Genes: WP_016182953.1 or (WP_016182953.1 and WP_016183043.1 and WP_016183044.1) or (WP_016183043.1 and WP_016183044.1 and WP_016183660.1 and WP_016183661.1 and WP_016183662.1 and WP_016183663.1)

25. D-galactose transport via ABC system, EC 3.6.3.17
   ATP [cytosol] + H2O [cytosol] + D-Galactose [extracellular space] → ADP [cytosol] + D-Galactose [cytosol] + H+ [cytosol] + Phosphate [cytosol]
   Genes: WP_016183765.1

26. D-glucosamine transport via PEP:Pyr PTS
   Phosphoenolpyruvate [cytosol] + D-Glucosamine [extracellular space] → D-Glucosamine 6-phosphate [cytosol] + Pyruvate [cytosol]
   Genes: WP_016183043.1 and WP_016183044.1 and WP_016184114.1

27. D-glucose transport via PEP:Pyr PTS
   Phosphoenolpyruvate [cytosol] + D-Glucose [extracellular space] → D-Glucose 6-phosphate [cytosol] + Pyruvate [cytosol]
   Genes: WP_016183043.1 and WP_016183044.1 and WP_016184114.1

28. L-glutamate transport via ABC system, EC 3.6.3.21
   ATP [cytosol] + H2O [cytosol] + L-Glutamate [extracellular space] → ADP [cytosol] + L-Glutamate [cytosol] + H+ [cytosol] + Phosphate [cytosol]
   Genes: WP_016183025.1 and WP_016184389.1

29. Glucan transport via ATP transporter
   ATP [cytosol] + H2O [cytosol] + Beta-1,3/1,4-glucan (Barley, n=6, Glc beta1->3,4 Glc) [extracellular space] → ADP [cytosol] + H+ [cytosol] + Phosphate [cytosol] + Beta-1,3/1,4-glucan (Barley, n=6, Glc beta1->3,4 Glc) [cytosol]

30. Glucan transport via ATP transporter
   ATP [cytosol] + H2O [cytosol] + Beta-1,3/1,4-glucan (Barley, n=4, Glc beta1->3,4 Glc) [extracellular space] → ADP [cytosol] + H+ [cytosol] + Phosphate [cytosol] + Beta-1,3/1,4-glucan (Barley, n=4, Glc beta1->3,4 Glc) [cytosol]

31. Na+/glutamate symport
   L-Glutamate [extracellular space] + Sodium [extracellular space] → L-Glutamate [cytosol] + Sodium [cytosol]
   Genes: WP_016182838.1

32. Glycine betaine transport via ABC system
   ATP [cytosol] + H2O [cytosol] + Glycine betaine [extracellular space] → ADP [cytosol] + Glycine betaine [cytosol] + H+ [cytosol] + Phosphate [cytosol]
   Genes: WP_016184402.1 and WP_016184403.1

33. Glycine betaine transport via proton symport, reversible
   Glycine betaine [extracellular space] + H+ [extracellular space] ⇌ Glycine betaine [cytosol] + H+ [cytosol]

34. Sn-Glycerol 3-phosphate transport via ABC system, EC 3.6.3.20
   ATP [cytosol] + H2O [cytosol] + Glycerol 3-phosphate [extracellular space] → ADP [cytosol] + Glycerol 3-phosphate [cytosol] + H+ [cytosol] + Phosphate [cytosol]
   Genes: WP_016183258.1 and WP_016183259.1 and WP_016183260.1 and WP_016183791.1

35. Hexadecanoate transport via proton symport
   H+ [periplasm] + Hexadecanoate (n-C16:0) [periplasm] → H+ [cytosol] + Hexadecanoate (n-C16:0) [cytosol]
   Genes: WP_016184393.1

36. Hydroquinone transport inout via proton symport
   H+ [extracellular space] + Hydroquinone [extracellular space] ⇌ H+ [cytosol] + Hydroquinone [cytosol]

37. L-isoleucine transport via ABC system
   ATP [cytosol] + H2O [cytosol] + L-Isoleucine [extracellular space] → ADP [cytosol] + H+ [cytosol] + L-Isoleucine [cytosol] + Phosphate [cytosol]
   Genes: WP_016182331.1 and WP_016182332.1 and WP_016182333.1 and WP_016182334.1 and WP_016182335.1

38. L isoleucine reversible transport via proton symport
   H+ [extracellular space] + L-Isoleucine [extracellular space] ⇌ H+ [cytosol] + L-Isoleucine [cytosol]
   Genes: WP_016184383.1 or WP_016184391.1

39. Isethionate transport via ABC system
   ATP [cytosol] + H2O [cytosol] + Isethionate [extracellular space] → ADP [cytosol] + H+ [cytosol] + Phosphate [cytosol] + Isethionate [cytosol]

40. Lactose transport via PEP:Pyr PTS
   Phosphoenolpyruvate [cytosol] + Lactose [extracellular space] → Pyruvate [cytosol] + Lactose-6-phosphate [cytosol]
   Genes: WP_016183535.1 and WP_016183536.1

41. Lactose transport via ABC system (import)
   ATP [cytosol] + H2O [cytosol] + Lactose [extracellular space] → ADP [cytosol] + H+ [cytosol] + Lactose [cytosol] + Phosphate [cytosol]
   Genes: WP_016183714.1 and WP_016184132.1 and WP_016184133.1

42. L-leucine transport via ABC system
   ATP [cytosol] + H2O [cytosol] + L-Leucine [extracellular space] → ADP [cytosol] + H+ [cytosol] + L-Leucine [cytosol] + Phosphate [cytosol]
   Genes: WP_016182331.1 and WP_016182332.1 and WP_016182333.1 and WP_016182334.1 and WP_016182335.1

43. L leucine reversible transport via proton symport
   H+ [extracellular space] + L-Leucine [extracellular space] ⇌ H+ [cytosol] + L-Leucine [cytosol]
   Genes: WP_016184383.1 or WP_016184391.1

44. Laminoribiose transport via ABC-transporter
   ATP [cytosol] + H2O [cytosol] + Laminaribiose [extracellular space] → ADP [cytosol] + H+ [cytosol] + Phosphate [cytosol] + Laminaribiose [cytosol]

45. Maltose transport via ABC system, EC 3.6.3.19
   ATP [cytosol] + H2O [cytosol] + Maltose [extracellular space] → ADP [cytosol] + H+ [cytosol] + Maltose [cytosol] + Phosphate [cytosol]
   Genes: (WP_016183258.1 and WP_016183259.1 and WP_016184132.1) or (WP_016183258.1 and WP_016183259.1 and WP_016183260.1 and WP_016183791.1)

46. MALTHPabc
   ATP [cytosol] + H2O [cytosol] + Maltoheptaose [extracellular space] → ADP [cytosol] + H+ [cytosol] + Maltoheptaose [cytosol] + Phosphate [cytosol]

47. L-methionine transport via ABC system
   ATP [cytosol] + H2O [cytosol] + L-Methionine [extracellular space] → ADP [cytosol] + H+ [cytosol] + L-Methionine [cytosol] + Phosphate [cytosol]
   Genes: WP_016182289.1 and WP_016182290.1 and WP_016182291.1

48. L methionine S oxide transport via ABC system
   ATP [cytosol] + H2O [cytosol] + L Methionine S oxide [extracellular space] → ADP [cytosol] + H+ [cytosol] + Phosphate [cytosol] + L Methionine S oxide [cytosol]
   Genes: WP_016182289.1 and WP_016182290.1 and WP_016182291.1

49. L methionine R oxide transport via ABC system
   ATP [cytosol] + H2O [cytosol] + L methionine R oxide [extracellular space] → ADP [cytosol] + H+ [cytosol] + Phosphate [cytosol] + L methionine R oxide [cytosol]
   Genes: WP_016182289.1 and WP_016182290.1 and WP_016182291.1

50. Magnesium transport via ABC system, EC 3.6.3.2
   ATP [cytosol] + H2O [cytosol] + Magnesium [extracellular space] → ADP [cytosol] + H+ [cytosol] + Magnesium [cytosol] + Phosphate [cytosol]
   Genes: WP_016182954.1

51. Magnesium transport in/out via permease (no H+)
   Magnesium [extracellular space] → Magnesium [cytosol]
   Genes: WP_016183476.1

52. Manganese transport via ABC system, EC 3.6.3.35
   ATP [cytosol] + H2O [cytosol] + Mn2+ [extracellular space] → ADP [cytosol] + H+ [cytosol] + Mn2+ [cytosol] + Phosphate [cytosol]
   Genes: WP_016183916.1

53. Mannitol transport via PEP:Pyr PTS
   Phosphoenolpyruvate [cytosol] + D-Mannitol [extracellular space] → D-Mannitol 1-phosphate [cytosol] + Pyruvate [cytosol]
   Genes: WP_016183043.1 and WP_016183044.1 and WP_016184274.1

54. Manganese transport in via proton symport
   H+ [extracellular space] + Mn2+ [extracellular space] → H+ [cytosol] + Mn2+ [cytosol]
   Genes: WP_016183261.1

55. Nitrite transport in via proton symport, reversible
   H+ [extracellular space] + Nitrite [extracellular space] ⇌ H+ [cytosol] + Nitrite [cytosol]
   Genes: WP_016183633.1

56. O-antigen unit (O5) translocase
   H+ [periplasm] + Undecaprenyl diphosphate galactose-rhamnose-mannose-abequose-acetyl [cytosol] → H+ [cytosol] + Undecaprenyl diphosphate galactose-rhamnose-mannose-abequose-acetyl [periplasm]

57. O-antigen unit (O5) translocase
   Undecaprenyl diphosphate galactose-rhamnose-mannose-abequose-acetyl [periplasm] → Undecaprenyl diphosphate galactose-rhamnose-mannose-abequose-acetyl [extracellular space]

58. Octadecanoate transport via proton symport
   H+ [periplasm] + Octadecanoate (n-C18:0) [periplasm] → H+ [cytosol] + Octadecanoate (n-C18:0) [cytosol]

59. Octadecenoate transport via proton symport
   H+ [periplasm] + Octadecenoate (n-C18:1) [periplasm] → H+ [cytosol] + Octadecenoate (n-C18:1) [cytosol]

60. Pdima translocase
   Phthiocerol dimycocerosate A (Mtb) [cytosol] → Phthiocerol dimycocerosate A (Mtb) [extracellular space]

61. Phosphate transport via ABC system, EC 3.6.3.27
   ATP [cytosol] + H2O [cytosol] + Phosphate [extracellular space] → ADP [cytosol] + H+ [cytosol] + 2 Phosphate [cytosol]
   Genes: WP_016182354.1 or (WP_016182351.1 and WP_016182352.1 and WP_016182354.1 and WP_016183221.1)

62. L-proline transport via ABC system
   ATP [cytosol] + H2O [cytosol] + L-Proline [extracellular space] → ADP [cytosol] + H+ [cytosol] + Phosphate [cytosol] + L-Proline [cytosol]
   Genes: WP_016184402.1 and WP_016184403.1

63. D-ribose transport via ABC system, EC 3.6.3.17
   ATP [cytosol] + H2O [cytosol] + D-Ribose [extracellular space] → ADP [cytosol] + H+ [cytosol] + Phosphate [cytosol] + D-Ribose [cytosol]
   Genes: WP_016183377.1 and WP_016183378.1

64. Riboflavin transport in via proton symport
   H+ [extracellular space] + Riboflavin [extracellular space] → H+ [cytosol] + Riboflavin [cytosol]
   Genes: WP_016183130.1

65. L-rhamnose transport (ATP-dependent)
   ATP [cytosol] + H2O [cytosol] + L-Rhamnose [extracellular space] → ADP [cytosol] + H+ [cytosol] + Phosphate [cytosol] + L-Rhamnose [cytosol]

66. Salicin transport via PEP:Pyr PTS
   Phosphoenolpyruvate [cytosol] + Salicin [extracellular space] → Pyruvate [cytosol] + Salicin 6-phosphate [cytosol]
   Genes: WP_016184308.1 or (WP_016183043.1 and WP_016183044.1 and WP_016184310.1)

67. L serine reversible transport via proton symport
   H+ [extracellular space] + L-Serine [extracellular space] ⇌ H+ [cytosol] + L-Serine [cytosol]
   Genes: WP_016183815.1

68. Sulfate transport in via proton symport
   H+ [extracellular space] + Sulfate [extracellular space] → H+ [cytosol] + Sulfate [cytosol]
   Genes: WP_016182893.1

69. Spermidine transport via ABC system, EC 3.6.3.31
   ATP [cytosol] + H2O [cytosol] + Spermidine [extracellular space] → ADP [cytosol] + H+ [cytosol] + Phosphate [cytosol] + Spermidine [cytosol]
   Genes: WP_016182253.1 and WP_016182254.1 and WP_016182255.1 and WP_016182256.1

70. Sulfur diffusion
   Sulfur [extracellular space] ⇌ Sulfur [cytosol]
   Genes: none (spontaneous)

71. Sucrose transport via PEP:Pyr PTS
   Phosphoenolpyruvate [cytosol] + Sucrose [extracellular space] → Pyruvate [cytosol] + Sucrose 6-phosphate [cytosol]
   Genes: WP_016182455.1 and WP_016183043.1 and WP_016183044.1

72. Tartrate/succinate antiporter
   Succinate [cytosol] + L-tartrate [extracellular space] ⇌ L-tartrate [cytosol] + Succinate [extracellular space]

73. Thiamine transport via ABC system
   ATP [cytosol] + H2O [cytosol] + Thiamin [extracellular space] → ADP [cytosol] + H+ [cytosol] + Phosphate [cytosol] + Thiamin [cytosol]

74. Thymidine transport in via proton symport
   H+ [extracellular space] + Thymidine [extracellular space] → H+ [cytosol] + Thymidine [cytosol]
   Genes: WP_016183818.1

75. L threonine reversible transport via proton symport
   H+ [extracellular space] + L-Threonine [extracellular space] ⇌ H+ [cytosol] + L-Threonine [cytosol]
   Genes: WP_016183166.1

76. Tetradecanoate transport via proton symport
   H+ [periplasm] + Tetradecanoate (n-C14:0) [periplasm] → H+ [cytosol] + Tetradecanoate (n-C14:0) [cytosol]

77. Uracil transport in via proton symport
   H+ [extracellular space] + Uracil [extracellular space] → H+ [cytosol] + Uracil [cytosol]
   Genes: WP_016182843.1

78. Urate permease
   H+ [extracellular space] + Urate [extracellular space] ⇌ H+ [cytosol] + Urate [cytosol]
   Genes: WP_016182502.1

79. L-valine transport via ABC system
   ATP [cytosol] + H2O [cytosol] + L-Valine [extracellular space] → ADP [cytosol] + H+ [cytosol] + Phosphate [cytosol] + L-Valine [cytosol]
   Genes: WP_016182331.1 and WP_016182332.1 and WP_016182333.1 and WP_016182334.1 and WP_016182335.1

80. L valine reversible transport via proton symport
   H+ [extracellular space] + L-Valine [extracellular space] ⇌ H+ [cytosol] + L-Valine [cytosol]
   Genes: WP_016184383.1 or WP_016184391.1

81. Xanthine transport in via proton symport
   H+ [extracellular space] + Xanthine [extracellular space] → H+ [cytosol] + Xanthine [cytosol]
   Genes: WP_016182502.1

82. Xylotriose ABC transport
   ATP [cytosol] + H2O [cytosol] + Xylotriose [extracellular space] → ADP [cytosol] + H+ [cytosol] + Phosphate [cytosol] + Xylotriose [cytosol]

83. Xylobiose ABC transport
   ATP [cytosol] + H2O [cytosol] + Xylobiose [extracellular space] → ADP [cytosol] + H+ [cytosol] + Phosphate [cytosol] + Xylobiose [cytosol]

84. D-xylose transport in via proton symport
   H+ [extracellular space] + D-Xylose [extracellular space] → H+ [cytosol] + D-Xylose [cytosol]
   Genes: WP_016183388.1

85. Zinc transport via ABC system, EC 3.6.3.5
   ATP [cytosol] + H2O [cytosol] + Zinc [extracellular space] → ADP [cytosol] + H+ [cytosol] + Phosphate [cytosol] + Zinc [cytosol]
   Genes: WP_016183916.1 or (WP_016184074.1 and WP_016184075.1 and WP_016184076.1)

86. Calcium efflux  via ABC system, EC 3.6.3, 3.6.3.8
   ATP [cytosol] + Calcium [cytosol] + H2O [cytosol] → ADP [cytosol] + H+ [cytosol] + Phosphate [cytosol] + Calcium [extracellular space]
   Genes: WP_016183766.1

87. Citrate transport in via Ca complex
   Calcium [extracellular space] + Citrate [extracellular space] + H+ [extracellular space] → Calcium [cytosol] + Citrate [cytosol] + H+ [cytosol]
   Genes: WP_016184230.1

88. Formate transport in via proton symport
   Formate [extracellular space] + H+ [extracellular space] → Formate [cytosol] + H+ [cytosol]
   Genes: WP_016183633.1

89. Formate transport out via proton antiport
   Formate [cytosol] + H+ [extracellular space] → H+ [cytosol] + Formate [extracellular space]
   Genes: WP_016183633.1